Organism: Lotus japonicus
Source: MapMan bin assignment (PLAZA 5.0)

Genes assigned to this bin (1):
- Lj5g0010112

MapMan bin: Protein homeostasis > ubiquitin-proteasome system > N-degron pathways > Pro/N-degron pathway > GID ubiquitination complex > component GID9
Identifier: 19.2.1.3.1.9
Parent bin: Protein homeostasis > ubiquitin-proteasome system > N-degron pathways > Pro/N-degron pathway > GID ubiquitination complex
